Bacteriochlorophyll biosynthesis in Skermanella aerolata

Class: Porphyrin-containing compound metabolism. Proteins placed by automatic annotation (unreviewed entries).

Member: magnesium chelatase (EC 6.6.1.1). Genes: SAE02_57880 (A0A512DZL2)
  protoporphyrin IX + Mg(2+) + ATP + H2O = Mg-protoporphyrin IX + ADP + phosphate + 3 H(+) [RHEA:13961]
Member: chlorophyllide a reductase (EC 1.3.7.15). Genes: SAE02_35520 (A0A512DSF4)
  3-deacetyl-3-vinylbacteriochlorophyllide a + 2 oxidized [2Fe-2S]-[ferredoxin] + ADP + phosphate = chlorophyllide a + 2 reduced [2Fe-2S]-[ferredoxin] + ATP + H2O + H(+) [RHEA:37051]
  3-deacetyl-3-(1-hydroxyethyl)bacteriochlorophyllide a + 2 oxidized [2Fe-2S]-[ferredoxin] + ADP + phosphate = 3-devinyl-3-(1-hydroxyethyl)chlorophyllide a + 2 reduced [2Fe-2S]-[ferredoxin] + ATP + H2O + H(+) [RHEA:48948]
  bacteriochlorophyllide a + 2 oxidized [2Fe-2S]-[ferredoxin] + ADP + phosphate = 3-acetyl-3-devinylchlorophyllide a + 2 reduced [2Fe-2S]-[ferredoxin] + ATP + H2O + H(+) [RHEA:48944]
Other members. Genes: SAE02_35510 (A0A512DSE9)
